# Tryptophan metabolism - Anatilimnocola aggregata
KEGG pathway aagg00380
Organism: Anatilimnocola aggregata (Prokaryotes > Bacteria > Planctomycetota > Anatilimnocola)
Projected from a reference pathway through KEGG orthologs, so not all of it need apply to this organism.
Class: Metabolism > Amino acid metabolism

## Reactions
* 3-Hydroxyanthranilate => Cinnavalininate. 2 3-Hydroxyanthranilate + 4 Oxygen <=> Cinnavalininate + 2 Superoxide + 2 Hydrogen peroxide + 2 H+ (R02670, EC 1.11.1.6). Catalysed by catalase: katE (ETAA8_03790), katB (ETAA8_58790).
* Indole-3-acetaldehyde => Indole-3-acetate. Indole-3-acetaldehyde + NAD+ + H2O <=> Indole-3-acetate + NADH + H+ (R02678, EC 1.2.1.3). Catalysed by aldehyde dehydrogenase (NAD+): betB (ETAA8_30520).
* 3-Hydroxykynurenamine => 4,8-Dihydroxyquinoline. 3-Hydroxykynurenamine + Oxygen <=> 4,8-Dihydroxyquinoline + Ammonia + Hydrogen peroxide (R04907, EC 1.4.3.4). Catalysed by monoamine oxidase: puo (ETAA8_67500).
* 2-Oxoadipate => Glutaryl-CoA. 2-Oxoadipate + CoA + NAD+ <=> Glutaryl-CoA + CO2 + NADH + H+ (R01933, EC 1.2.1.-). Catalysed by dihydrolipoyl dehydrogenase: lpdA (ETAA8_61470).
* Crotonoyl-CoA => (S)-3-Hydroxybutanoyl-CoA. (S)-3-Hydroxybutanoyl-CoA <=> Crotonoyl-CoA + H2O (R03026, EC 4.2.1.17). Catalysed by 3-hydroxyacyl-CoA dehydrogenase / enoyl-CoA hydratase / 3-hydroxybutyryl-CoA epimerase / enoyl-CoA isomerase: fadB (ETAA8_12140).
* (S)-3-Hydroxybutanoyl-CoA => Acetoacetyl-CoA. (S)-3-Hydroxybutanoyl-CoA + NAD+ <=> Acetoacetyl-CoA + NADH + H+ (R01975, EC 1.1.1.35). Catalysed by 3-hydroxyacyl-CoA dehydrogenase / enoyl-CoA hydratase / 3-hydroxybutyryl-CoA epimerase / enoyl-CoA isomerase: fadB.
* Acetoacetyl-CoA => Acetyl-CoA. 2 Acetyl-CoA <=> CoA + Acetoacetyl-CoA (R00238, EC 2.3.1.9). Catalysed by acetyl-CoA C-acetyltransferase: thlA (ETAA8_46310).
* 5-Hydroxykynurenamine => 4,6-Dihydroxyquinoline. 5-Hydroxykynurenamine + H2O + Oxygen <=> 4,6-Dihydroxyquinoline + Ammonia + Hydrogen peroxide + H2O (R04908, EC 1.4.3.4). Catalysed by monoamine oxidase: puo.
* Serotonin => 5-Hydroxyindoleacetaldehyde. Serotonin + H2O + Oxygen <=> 5-Hydroxyindoleacetaldehyde + Ammonia + Hydrogen peroxide (R02908, EC 1.4.3.4). Catalysed by monoamine oxidase: puo.
* 5-Hydroxyindoleacetaldehyde => 5-Hydroxyindoleacetate. 5-Hydroxyindoleacetaldehyde + NAD+ + H2O <=> 5-Hydroxyindoleacetate + H+ + NADH (R04903, EC 1.2.1.3). Catalysed by aldehyde dehydrogenase (NAD+): betB.
* Tryptamine => Indole-3-acetaldehyde. Tryptamine + H2O + Oxygen <=> Indole-3-acetaldehyde + Ammonia + Hydrogen peroxide (R02173, EC 1.4.3.4). Catalysed by monoamine oxidase: puo.
